One subsystem of EMBL GEMs Halomonas aestuarii Hb3, a genome-scale metabolic model of Halomonas aestuarii Hb3: 3 reactions and 3 genes.
The model file names no subsystems; reactions are grouped by the subsystem or pathway that their identifiers have in BiGG, VMH, KEGG or MetaCyc, so a group may be only a fragment of its pathway.

1. Betaine-aldehyde dehydrogenase, EC 1.2.1.8
   Betaine aldehyde + H2O + NAD+ -> Glycine betaine + 2 H+ + NADH  (cytosol)
   Genes: WP_071941875.1 or WP_086830717.1

2. Glycine-cleavage complex, EC 1.4.4.2
   Glycine + H+ + Lipoylprotein -> CO2 + S Aminomethyldihydrolipoylprotein  (cytosol)

3. SER AL, EC 4.3.1.19
   L-Serine -> H+ + Pyruvate + Ammonia  (cytosol)
   Genes: WP_071943436.1

Subsystem: Glycine, serine and threonine metabolism